Organism: Agitococcus lubricus. Proteins placed by automatic annotation (unreviewed entries).

Sub-pathway: pyridoxine 5'-phosphate from D-erythrose 4-phosphate
Step 2 of 5: 4-phosphoerythronate dehydrogenase (EC 1.1.1.290). Genes: pdxB (C8N29_11442, A0A2T5IWA0)
  4-phospho-D-erythronate + NAD(+) = (R)-3-hydroxy-2-oxo-4-phosphooxybutanoate + NADH + H(+) [RHEA:18829]
Step 3 of 5: phosphoserine transaminase (EC 2.6.1.52). Genes: serC (C8N29_108120, A0A2T5IZ54)
  4-(phosphooxy)-L-threonine + 2-oxoglutarate = (R)-3-hydroxy-2-oxo-4-phosphooxybutanoate + L-glutamate [RHEA:16573]
  O-phospho-L-serine + 2-oxoglutarate = 3-phosphooxypyruvate + L-glutamate [RHEA:14329]
Step 4 of 5: 4-hydroxythreonine-4-phosphate dehydrogenase (EC 1.1.1.262). Genes: pdxA (C8N29_104179, A0A2T5J1B4)
  4-(phosphooxy)-L-threonine + NAD(+) = 3-amino-2-oxopropyl phosphate + CO2 + NADH [RHEA:32275]
Step 5 of 5: pyridoxine 5'-phosphate synthase (EC 2.6.99.2). Genes: pdxJ (C8N29_101172, A0A2T5J3B8)
  3-amino-2-oxopropyl phosphate + 1-deoxy-D-xylulose 5-phosphate = pyridoxine 5'-phosphate + phosphate + 2 H2O + H(+) [RHEA:15265]

Pathway: pyridoxine 5'-phosphate biosynthesis (cofactor biosynthesis) in Agitococcus lubricus.
